Terpenoid backbone biosynthesis - Brevibacillus aydinogluensis
KEGG pathway bayd00900
Organism: Brevibacillus aydinogluensis (Prokaryotes > Bacteria > Bacilli > Brevibacillus)
Derived from the reference map by orthology, which does not show that the pathway is active here.
Only part of this genome's gene assignments is listed here.
Class: Metabolism > Metabolism of terpenoids and polyketides

C10-C20 isoprenoid biosynthesis, bacteria (module M00364, complete in this genome)
Step 1: Dimethylallyl diphosphate + Isopentenyl diphosphate => Geranyl diphosphate. Dimethylallyl diphosphate + Isopentenyl diphosphate <=> Diphosphate + Geranyl diphosphate (R01658, EC 2.5.1.1). Catalysed by geranylgeranyl diphosphate synthase, type II: BSPP4475_11660.
Step 2: Geranyl diphosphate + Isopentenyl diphosphate => trans,trans-Farnesyl diphosphate. Geranyl diphosphate + Isopentenyl diphosphate <=> Diphosphate + trans,trans-Farnesyl diphosphate (R02003, EC 2.5.1.10). Catalysed by geranylgeranyl diphosphate synthase, type II: BSPP4475_11660.
Step 3: trans,trans-Farnesyl diphosphate + Isopentenyl diphosphate => Geranylgeranyl diphosphate. trans,trans-Farnesyl diphosphate + Isopentenyl diphosphate <=> Diphosphate + Geranylgeranyl diphosphate (R02061, EC 2.5.1.29). Catalysed by geranylgeranyl diphosphate synthase, type II: BSPP4475_11660.

C5 isoprenoid biosynthesis, non-mevalonate pathway (module M00096, partly present)
Step 1: D-Glyceraldehyde 3-phosphate + Pyruvate <=> 1-Deoxy-D-xylulose 5-phosphate. Reaction R05636.
Step 2: 1-Deoxy-D-xylulose 5-phosphate => 2-C-Methyl-D-erythritol 4-phosphate. 2-C-Methyl-D-erythritol 4-phosphate + NADP+ <=> 1-Deoxy-D-xylulose 5-phosphate + NADPH + H+ (R05688, EC 1.1.1.267). Catalysed by 1-deoxy-D-xylulose-5-phosphate reductoisomerase: BSPP4475_09085.
Step 3: 2-C-Methyl-D-erythritol 4-phosphate => 4-(Cytidine 5'-diphospho)-2-C-methyl-D-erythritol. 2-C-Methyl-D-erythritol 4-phosphate + CTP <=> 4-(Cytidine 5'-diphospho)-2-C-methyl-D-erythritol + Diphosphate (R05633, EC 2.7.7.60). Catalysed by 2-C-methyl-D-erythritol 4-phosphate cytidylyltransferase: BSPP4475_19765.
Step 4: 4-(Cytidine 5'-diphospho)-2-C-methyl-D-erythritol => 2-Phospho-4-(cytidine 5'-diphospho)-2-C-methyl-D-erythritol. 4-(Cytidine 5'-diphospho)-2-C-methyl-D-erythritol + ATP <=> 2-Phospho-4-(cytidine 5'-diphospho)-2-C-methyl-D-erythritol + ADP (R05634, EC 2.7.1.148). Catalysed by 4-diphosphocytidyl-2-C-methyl-D-erythritol kinase: ispE (BSPP4475_20255).
Step 5: 2-Phospho-4-(cytidine 5'-diphospho)-2-C-methyl-D-erythritol => 2-C-Methyl-D-erythritol 2,4-cyclodiphosphate. 2-Phospho-4-(cytidine 5'-diphospho)-2-C-methyl-D-erythritol <=> 2-C-Methyl-D-erythritol 2,4-cyclodiphosphate + CMP (R05637, EC 4.6.1.12). Catalysed by 2-C-methyl-D-erythritol 2,4-cyclodiphosphate synthase: ispF (BSPP4475_19760).
Step 6: 2-C-Methyl-D-erythritol 2,4-cyclodiphosphate => 1-Hydroxy-2-methyl-2-butenyl 4-diphosphate. 2-C-Methyl-D-erythritol 2,4-cyclodiphosphate + 2 Reduced ferredoxin <=> 1-Hydroxy-2-methyl-2-butenyl 4-diphosphate + H2O + 2 Oxidized ferredoxin (R08689, EC 1.17.7.1). Catalysed by (E)-4-hydroxy-3-methylbut-2-enyl-diphosphate synthase: ispG (BSPP4475_09095). Alternatively: 1-Hydroxy-2-methyl-2-butenyl 4-diphosphate + H2O + Oxidized flavodoxin <=> 2-C-Methyl-D-erythritol 2,4-cyclodiphosphate + Reduced flavodoxin (R10859, EC 1.17.7.3). Catalysed by (E)-4-hydroxy-3-methylbut-2-enyl-diphosphate synthase: ispG.
Step 7: 1-Hydroxy-2-methyl-2-butenyl 4-diphosphate => Isopentenyl diphosphate. 1-Hydroxy-2-methyl-2-butenyl 4-diphosphate + 2 Reduced ferredoxin + 2 H+ <=> Isopentenyl diphosphate + 2 Oxidized ferredoxin + H2O (R05884, EC 1.17.7.4). Catalysed by 4-hydroxy-3-methylbut-2-en-1-yl diphosphate reductase: ispH (BSPP4475_03245).
Step 8: Isopentenyl diphosphate <=> Dimethylallyl diphosphate (R01123, EC 5.3.3.2). Catalysed by isopentenyl-diphosphate Delta-isomerase: fni (BSPP4475_11140).

Further reactions
* Acetyl-CoA <=> Acetoacetyl-CoA. 2 Acetyl-CoA <=> CoA + Acetoacetyl-CoA (R00238, EC 2.3.1.9). Catalysed by acetyl-CoA C-acetyltransferase: BSPP4475_00915, BSPP4475_01125, BSPP4475_14605.
* trans-Anhydromevalonate 5-phosphate => Isopentenyl phosphate. trans-Anhydromevalonate 5-phosphate <=> Isopentenyl phosphate + CO2 (R12895, EC 4.1.1.126). Catalysed by flavin prenyltransferase: ubiX (BSPP4475_11020).
* 1-Hydroxy-2-methyl-2-butenyl 4-diphosphate => Dimethylallyl diphosphate. Dimethylallyl diphosphate + 2 Oxidized ferredoxin + H2O <=> 1-Hydroxy-2-methyl-2-butenyl 4-diphosphate + 2 Reduced ferredoxin + 2 H+ (R08210, EC 1.17.7.4). Catalysed by 4-hydroxy-3-methylbut-2-en-1-yl diphosphate reductase: ispH.
* trans,trans-Farnesyl diphosphate => di-trans,poly-cis-Undecaprenyl diphosphate. trans,trans-Farnesyl diphosphate + 8 Isopentenyl diphosphate <=> di-trans,poly-cis-Undecaprenyl diphosphate + 8 Diphosphate (R06447, EC 2.5.1.31). Catalysed by undecaprenyl diphosphate synthase: BSPP4475_09075.
* trans,trans-Farnesyl diphosphate => all-trans-Heptaprenyl diphosphate. trans,trans-Farnesyl diphosphate + 4 Isopentenyl diphosphate <=> all-trans-Heptaprenyl diphosphate + 4 Diphosphate (R09247, EC 2.5.1.30). Catalysed by heptaprenyl diphosphate synthase component 1: BSPP4475_11035; heptaprenyl diphosphate synthase component 2: BSPP4475_11010.

Modules complete in this genome
* C10-C20 isoprenoid biosynthesis, bacteria (M00364)
